# Peroxisome - Solanum tuberosum (potato)
KEGG pathway sot04146
Organism: Solanum tuberosum (potato) (Eukaryotes > Plants > Eudicots > Nightshade family)
The steps and any description are KEGG's general ones. This genome's genes are matched to them by orthology.
Class: Cellular Processes > Transport and catabolism

Peroxisomes are essential organelles that play a key role in redox signalling and lipid homeostasis. They contribute to many crucial metabolic processes such as fatty acid oxidation, biosynthesis of ether lipids and free radical detoxification. The biogenesis of peroxisomes starts with the early peroxins PEX3, PEX16 and PEX19 and proceeds via several steps. The import of membrane proteins into peroxisomes needs PEX19 for recognition, targeting and insertion via docking at PEX3. Matrix proteins in the cytosol are recognized by peroxisomal targeting signals (PTS) and transported to the docking complex at the peroxisomal membrane. Peroxisomes' deficiencies lead to severe and often fatal inherited peroxisomal disorders (PD). PDs are usually classified in two groups. The first group is disorders of peroxisome biogenesis which include Zellweger syndrome, and the second group is single peroxisomal enzyme deficiencies.

## Interactions and regulation (reference wiring, genes placed by orthology)
  102596636 [PEX1] is linked to 102592792 [PEX6] (relation type not given).
  102600798 [PEX7]/102580405 [PEX7] is linked to 102585393 [PEX5] (relation type not given).
  102585393 [PEX5] is linked to 102594440 [PEX14]/102585238 [PEX14] (relation type not given).
  102582162 [PEX13]/102587883 [PEX13] is linked to 102594440 [PEX14]/102585238 [PEX14] (relation type not given).

## Genes
  102601260: peroxisome biogenesis protein 16-like [K13335]
  102598993: peroxisome biogenesis protein 16 [K13335]
  102606031: peroxisome biogenesis protein 3-2 [K13336]
  102578667: peroxisome biogenesis protein 3-2-like [K13336]
  102596794: peroxisome biogenesis protein 19-1-like [K13337]
  102601039: peroxisome biogenesis protein 19-2-like [K13337]
  102596636: peroxisome biogenesis protein 1 [K13338; EC 3.6.4.-]
  102592792: peroxisome biogenesis protein 6 [K13339; EC 3.6.4.-]
  102600798: peroxisome biogenesis protein 7-like [K13341]
  102580405: peroxisome biogenesis protein 7-like [K13341]
  102585393: peroxisome biogenesis protein 5 [K13342]
  102594440: peroxisomal membrane protein PEX14-like [K13343]
  102585238: peroxisomal membrane protein PEX14 [K13343]
  102582162: peroxisomal membrane protein 13-like [K13344]
  102587883: peroxisomal membrane protein 13 [K13344]
  102592664: peroxisome biogenesis protein 12 [K13345]
  102580244: peroxisome biogenesis factor 10 [K13346; EC 2.3.2.27]
  102603981: peroxisome biogenesis protein 2 [K06664; EC 2.3.2.27, 2.3.2.36]
  102586782: peroxisomal membrane protein PMP22-like [K13347]
  102603510: peroxisomal membrane protein PMP22-like [K13347]
  102596776: peroxisomal membrane protein PMP22 [K13347]
  102598074: protein sym-1 [K13347]
  102590255: uncharacterized LOC102590255 [K13348]
  102595985: protein SYM1-like [K13348]
  102588974: protein SYM1-like [K13348]
  102591541: PXMP2/4 family protein 4 [K13348]
  102604202: protein SYM1-like [K13348]
  102579284: protein Mpv17-like [K13348]
  102581643: protein SYM1 [K13348]
  107057814: uncharacterized LOC107057814 [K13348]
  102587976: protein Mpv17 [K13348]
  102584761: peroxisomal nicotinamide adenine dinucleotide carrier [K13354]
  102592876: peroxisomal nicotinamide adenine dinucleotide carrier-like [K13354]
  102604551: 2-hydroxyacyl-CoA lyase [K12261; EC 4.1.2.63]
  102599620: phytanoyl-CoA dioxygenase [K00477; EC 1.14.11.18]
  102581426: acyl-coenzyme A oxidase 4, peroxisomal [K00232; EC 1.3.3.6]
  102592258: acyl-coenzyme A oxidase 2, peroxisomal [K00232; EC 1.3.3.6]
  102587406: peroxisomal acyl-coenzyme A oxidase 1-like [K00232; EC 1.3.3.6]
  102588328: acyl-coenzyme A oxidase 3, peroxisomal [K00232; EC 1.3.3.6]
  102586848: peroxisomal acyl-coenzyme A oxidase 1-like [K00232; EC 1.3.3.6]
  102579351: acyl-coenzyme A oxidase 4, peroxisomal-like [K00232; EC 1.3.3.6]
  102578706: 3-ketoacyl-CoA thiolase 2, peroxisomal [K07513; EC 2.3.1.16]
  102589894: 3-ketoacyl-CoA thiolase 2, peroxisomal-like [K07513; EC 2.3.1.16]
  102605057: peroxisomal 2,4-dienoyl-CoA reductase [K13237; EC 1.3.1.124]
  102601569: delta(3,5)-Delta(2,4)-dienoyl-CoA isomerase, mitochondrial [K12663; EC 5.3.3.21]
  102587630: ABC transporter D family member 1 [K25819; EC 7.6.2.4]
  102586347: probable acyl-activating enzyme 16, chloroplastic [K01897; EC 6.2.1.3]
  102586909: long chain acyl-CoA synthetase 6, peroxisomal-like [K01897; EC 6.2.1.3]
  102603429: long chain acyl-CoA synthetase 8 [K01897; EC 6.2.1.3]
  102588862: long chain acyl-CoA synthetase 4-like [K01897; EC 6.2.1.3]
  102596335: long chain acyl-CoA synthetase 9, chloroplastic [K01897; EC 6.2.1.3]
  102594464: long chain acyl-CoA synthetase 8-like [K01897; EC 6.2.1.3]
  102594336: long chain acyl-CoA synthetase 1 [K01897; EC 6.2.1.3]
  102589531: long chain acyl-CoA synthetase 2 [K01897; EC 6.2.1.3]
  102578151: long chain acyl-CoA synthetase 4-like [K01897; EC 6.2.1.3]
  102585952: long chain acyl-CoA synthetase 4-like [K01897; EC 6.2.1.3]
  102590588: long chain acyl-CoA synthetase 6, peroxisomal-like [K01897; EC 6.2.1.3]
  102599103: long chain acyl-CoA synthetase 6, peroxisomal-like [K01897; EC 6.2.1.3]
  102597072: nudix hydrolase 19, chloroplastic [K03426; EC 3.6.1.22]
  102603404: malonyl-CoA decarboxylase, mitochondrial [K01578; EC 4.1.1.9]
  102602061: alcohol-forming fatty acyl-CoA reductase-like [K13356; EC 1.2.1.84]
  102580624: fatty acyl-CoA reductase 1-like [K13356; EC 1.2.1.84]
  102581314: fatty acyl-CoA reductase 1-like [K13356; EC 1.2.1.84]
  102584272: fatty acyl-CoA reductase 3-like [K13356; EC 1.2.1.84]
  102601049: fatty acyl-CoA reductase 1-like [K13356; EC 1.2.1.84]
  102583956: probable fatty acyl-CoA reductase 5 [K13356; EC 1.2.1.84]
  102592738: fatty acyl-CoA reductase 2-like [K13356; EC 1.2.1.84]
  102591729: fatty acyl-CoA reductase 2-like [K13356; EC 1.2.1.84]
  102591404: fatty acyl-CoA reductase 2-like [K13356; EC 1.2.1.84]
  102593077: fatty acyl-CoA reductase 2-like [K13356; EC 1.2.1.84]
  107060277: fatty acyl-CoA reductase 2-like [K13356; EC 1.2.1.84]
  102582372: fatty acyl-CoA reductase 2-like [K13356; EC 1.2.1.84]
  102581089: fatty acyl-CoA reductase 3-like [K13356; EC 1.2.1.84]
  102603161: fatty acyl-CoA reductase 3 [K13356; EC 1.2.1.84]
  102602162: probable fatty acyl-CoA reductase 5 [K13356; EC 1.2.1.84]
  102583580: fatty acyl-CoA reductase 2-like [K13356; EC 1.2.1.84]
  102597036: fatty acyl-CoA reductase 2 [K13356; EC 1.2.1.84]
  102582697: mevalonate kinase [K00869; EC 2.7.1.36]
  102592345: serine--glyoxylate aminotransferase [K00830; EC 2.6.1.44, 2.6.1.45, 2.6.1.51]
  ICDH-2 (102598317): isocitrate dehydrogenase [NADP], chloroplastic/mitochondrial-like [K00031; EC 1.1.1.42]
  IDH (102591365): isocitrate dehydrogenase [NADP] [K00031; EC 1.1.1.42]
  102578331: isocitrate dehydrogenase [NADP]-like [K00031; EC 1.1.1.42]
  102581785: probable sarcosine oxidase [K00306; EC 1.5.3.1, 1.5.3.7]
  102604357: hydroxymethylglutaryl-CoA lyase, mitochondrial [K01640; EC 4.1.3.4]
  102600078: hydroxymethylglutaryl-CoA lyase, mitochondrial-like [K01640; EC 4.1.3.4]
  102578164: hydroxymethylglutaryl-CoA lyase, mitochondrial-like [K01640; EC 4.1.3.4]
  102579596: peroxisomal (S)-2-hydroxy-acid oxidase GLO4-like [K11517; EC 1.1.3.15]
  102579270: peroxisomal (S)-2-hydroxy-acid oxidase GLO3-like [K11517; EC 1.1.3.15]
  102604120: peroxisomal (S)-2-hydroxy-acid oxidase GLO1-like [K11517; EC 1.1.3.15]
  102603281: peroxisomal (S)-2-hydroxy-acid oxidase GLO1 [K11517; EC 1.1.3.15]
  102606127: peroxisomal (S)-2-hydroxy-acid oxidase GLO1-like [K11517; EC 1.1.3.15]
  102601782: peroxisomal (S)-2-hydroxy-acid oxidase GLO4-like [K11517; EC 1.1.3.15]
  102602115: peroxisomal (S)-2-hydroxy-acid oxidase GLO4-like [K11517; EC 1.1.3.15]
  102598238: catalase isozyme 3 [K03781; EC 1.11.1.6]
  102577720: catalase isozyme 2 [K03781; EC 1.11.1.6]
  CAT1 (102577441): catalase [K03781; EC 1.11.1.6]
  102604743: superoxide dismutase [Cu-Zn] 2 [K04565; EC 1.15.1.1]
  102605869: superoxide dismutase [Cu-Zn], chloroplastic [K04565; EC 1.15.1.1]
  102577750: Cu/Zn-superoxide dismutase [K04565; EC 1.15.1.1]
  102584005: superoxide dismutase [Mn], mitochondrial [K04564; EC 1.15.1.1]
  102594810: superoxide dismutase [Fe], chloroplastic [K04564; EC 1.15.1.1]
  102577566: superoxide dismutase [Fe], chloroplastic [K04564; EC 1.15.1.1]
  102589895: superoxide dismutase [Fe] 3, chloroplastic [K04564; EC 1.15.1.1]
  102588174: superoxide dismutase [Fe], chloroplastic-like [K04564; EC 1.15.1.1]
  102596284: xanthine dehydrogenase 1-like [K00106; EC 1.17.1.4, 1.17.3.2]
  102604081: tropinone reductase-like 3 [K11147; EC 1.1.-.-]
  102584499: tropinone reductase-like 3 [K11147; EC 1.1.-.-]
